Iron-sulfur cluster biosynthesis in Thermovenabulum gondwanense

Class: Cofactor biosynthesis. Proteins placed by automatic annotation (unreviewed entries).

Member: cysteine desulfurase (EC 2.8.1.7). Genes: iscS_2 (ATZ99_19950, A0A162M8V3)
  (sulfur carrier)-H + L-cysteine = (sulfur carrier)-SH + L-alanine [RHEA:43892]
